5-methoxycarbonylmethyl-2-thiouridine-tRNA biosynthesis in Perkinsus marinus ATCC 50983

Class: tRNA modification. Proteins placed by automatic annotation (unreviewed entries).

Member: tRNA carboxymethyluridine synthase (EC 2.3.1.311). Genes: Pmar_PMAR029516 (C5LD08)
  uridine(34) in tRNA + acetyl-CoA + S-adenosyl-L-methionine + H2O = 5-(carboxymethyl)uridine(34) in tRNA + 5'-deoxyadenosine + L-methionine + CoA + 2 H(+) [RHEA:61020]
